# Porphyrin metabolism - Prevotella denticola
KEGG pathway pdn00860
Organism: Prevotella denticola (Prokaryotes > Bacteria > Bacteroidota > Prevotella)
Projected from a reference pathway through KEGG orthologs, so not all of it need apply to this organism.
Class: Metabolism > Metabolism of cofactors and vitamins

Porphyrins are a group of chemical compounds with the backbone ring structure consisting of four linked pyrrole units. Metal complexes of porphyrins, as well as those of corrinoids with the one-carbon shorter ring structure, play important biological roles. They include iron-containing heme, magnesium-containing chlorophyll, nickel-containing coenzyme F430 and cobalt-containing cobamide (such as vitamin B12 coenzyme) as shown in this map.

Reactions:
* L-Glutamate => L-Glutamyl-tRNA(Glu). tRNA(Glu) + L-Glutamate + ATP <=> L-Glutamyl-tRNA(Glu) + Diphosphate + AMP (R05578, EC 6.1.1.17). Catalysed by glutamyl-tRNA synthetase: gltX (HMPREF9137_0871).
* Hydroxymethylbilane => Uroporphyrinogen III. Hydroxymethylbilane <=> Uroporphyrinogen III + H2O (R03165, EC 4.2.1.75). Catalysed by uroporphyrinogen-III synthase: hemD (HMPREF9137_0433).
